Ribosome 30S subunit in Haemophilus ducreyi 35000HP

Genome GCF_000007945.1 (Gammaproteobacteria); 21 of 21 orthologous groups present.

- RpsA, Ribosomal protein S1 (COG0539): HD_RS05515 (WP_010945215.1, 555 aa)
- RpsB, Ribosomal protein S2 (COG0052): HD_RS06510 (WP_010945412.1, 238 aa)
- RpsC, Ribosomal protein S3 (COG0092): HD_RS08105 (WP_010945716.1, 234 aa)
- RpsD, Ribosomal protein S4 or related protein (COG0522): HD_RS08010 (WP_010945699.1, 208 aa)
- RpsE, Ribosomal protein S5 (COG0098): HD_RS08045 (WP_010945705.1, 166 aa)
- RpsF, Ribosomal protein S6 (COG0360): HD_RS04310 (WP_010944969.1, 124 aa)
- RpsG, Ribosomal protein S7 (COG0049): HD_RS02685 (WP_010944634.1, 156 aa)
- RpsH, Ribosomal protein S8 (COG0096): HD_RS08060 (WP_010945708.1, 130 aa)
- RpsI, Ribosomal protein S9 (COG0103): HD_RS06110 (WP_010945336.1, 131 aa)
- RpsJ, Ribosomal protein S10 (COG0051): HD_RS08140 (WP_010945722.1, 103 aa)
- RpsK, Ribosomal protein S11 (COG0100): HD_RS08015 (WP_005599323.1, 129 aa)
- RpsL, Ribosomal protein S12 (COG0048): HD_RS02680 (WP_010944633.1, 124 aa)
- RpsM, Ribosomal protein S13 (COG0099): HD_RS08020 (WP_010945700.1, 118 aa)
- RpsN, Ribosomal protein S14 (COG0199): HD_RS08065 (WP_010945709.1, 101 aa)
- RpsO, Ribosomal protein S15P/S13E (COG0184): HD_RS07090 (WP_010945523.1, 89 aa)
- RpsP, Ribosomal protein S16 (COG0228): HD_RS07995 (WP_010945696.1, 82 aa)
- RpsQ, Ribosomal protein S17 (COG0186): HD_RS08090 (WP_010945713.1, 84 aa)
- RpsR, Ribosomal protein S18 (COG0238): HD_RS04320 (WP_005598105.1, 75 aa)
- RpsS, Ribosomal protein S19 (COG0185): HD_RS08115 (WP_005539416.1, 91 aa)
- RpsT, Ribosomal protein S20 (COG0268): HD_RS08160 (WP_010945727.1, 87 aa)
- RpsU, Ribosomal protein S21 (COG0828): HD_RS02810 (WP_010944660.1, 71 aa)
